Organism: Rhodospirillum rubrum ATCC 11170. Proteins placed by automatic annotation (unreviewed entries).

Sub-pathway: AMP from ADP
Step 1 of 1: adenylate kinase (EC 2.7.4.3). Genes: adk (Rru_A2667, Q2RQY1)
  AMP + ATP = 2 ADP [RHEA:12973]

Pathway: AMP biosynthesis via salvage pathway (purine metabolism) in Rhodospirillum rubrum ATCC 11170.
